Pathway: D-Amino acid metabolism - Tuanshanicoccus yangjingiae
KEGG pathway tya00470
Organism: Tuanshanicoccus yangjingiae (Prokaryotes > Bacteria > Bacilli > Tuanshanicoccus)
Projected from a reference pathway through KEGG orthologs, so not all of it need apply to this organism.
Only part of this genome's gene assignments is listed here.
Class: Metabolism > Metabolism of other amino acids

## Reactions
L-Alanine <=> D-Alanine (R00401, EC 5.1.1.1). Catalysed by alanine racemase: alr (JDW14_08705).
L-Glutamate <=> D-Glutamate (R00260, EC 5.1.1.3). Catalysed by glutamate racemase: racE (JDW14_03900).
meso-2,6-Diaminoheptanedioate => L-Lysine. meso-2,6-Diaminoheptanedioate <=> L-Lysine + CO2 (R00451, EC 4.1.1.20). Catalysed by diaminopimelate decarboxylase: lysA (JDW14_04390).
